Organism: Thermoanaerobacter brockii subsp. finnii Ako-1. Proteins placed by automatic annotation (unreviewed entries).

Sub-pathway: FAD from FMN
Step 1 of 1: FAD synthase (EC 2.7.7.2); riboflavin kinase (EC 2.7.1.26). Genes: Thebr_1234 (E8UT18)
  FMN + ATP + H(+) = FAD + diphosphate [RHEA:17237]
  riboflavin + ATP = FMN + ADP + H(+) [RHEA:14357]

Pathway: FAD biosynthesis (cofactor biosynthesis) in Thermoanaerobacter brockii subsp. finnii Ako-1.
